A KEGG organism pathway
Organism: Bifidobacterium actinocoloniiforme (Prokaryotes > Bacteria > Actinomycetota > Bifidobacterium)
The steps and any description are KEGG's general ones. This genome's genes are matched to them by orthology.

[Reactions]
  Dolichyl phosphate D-mannose + [Protein]-L-serine => (Man)1 (Ser/Thr)1. Dolichyl phosphate D-mannose + [Protein]-L-serine <=> Dolichyl phosphate + G13027 (R07620, EC 2.4.1.109). Catalysed by dolichyl-phosphate-mannose-protein mannosyltransferase: AB656_06420.

Name of this pathway: Mannose type O-glycan biosynthesis - Bifidobacterium actinocoloniiforme
KEGG pathway bact00515
Class: Metabolism > Glycan biosynthesis and metabolism
